Organism: Nostoc commune NIES-4072. Proteins placed by automatic annotation (unreviewed entries).

Sub-pathway: (S)-tetrahydrodipicolinate from L-aspartate
Step 1 of 4: aspartate kinase (EC 2.7.2.4). Genes: NIES4072_47450 (A0A2R5FXW7)
  L-aspartate + ATP = 4-phospho-L-aspartate + ADP [RHEA:23776]
Step 2 of 4: aspartate-semialdehyde dehydrogenase (EC 1.2.1.11). Genes: asd (NIES4072_11910, A0A2R5FP06)
  L-aspartate 4-semialdehyde + phosphate + NADP(+) = 4-phospho-L-aspartate + NADPH + H(+) [RHEA:24284]
Step 3 of 4: 4-hydroxy-tetrahydrodipicolinate synthase (EC 4.3.3.7). Genes: dapA (NIES4072_11920, A0A2R5FG23)
  L-aspartate 4-semialdehyde + pyruvate = (2S,4S)-4-hydroxy-2,3,4,5-tetrahydrodipicolinate + H2O + H(+) [RHEA:34171]
Step 4 of 4: 4-hydroxy-tetrahydrodipicolinate reductase (EC 1.17.1.8). Genes: dapB (NIES4072_40050, A0A2R5FS58)
  (S)-2,3,4,5-tetrahydrodipicolinate + NAD(+) + H2O = (2S,4S)-4-hydroxy-2,3,4,5-tetrahydrodipicolinate + NADH + H(+) [RHEA:35323]
  (S)-2,3,4,5-tetrahydrodipicolinate + NADP(+) + H2O = (2S,4S)-4-hydroxy-2,3,4,5-tetrahydrodipicolinate + NADPH + H(+) [RHEA:35331]

Sub-pathway: LL-2,6-diaminopimelate from (S)-tetrahydrodipicolinate (aminotransferase route)
Step 1 of 1: LL-diaminopimelate aminotransferase (EC 2.6.1.83). Genes: dapL (NIES4072_59740, A0A2R5FU28)
  (2S,6S)-2,6-diaminopimelate + 2-oxoglutarate = (S)-2,3,4,5-tetrahydrodipicolinate + L-glutamate + H2O + H(+) [RHEA:23988]

Sub-pathway: DL-2,6-diaminopimelate from LL-2,6-diaminopimelate
Step 1 of 1: diaminopimelate epimerase (EC 5.1.1.7). Genes: dapF (NIES4072_23590, A0A2R5FSP9)
  (2S,6S)-2,6-diaminopimelate = meso-2,6-diaminopimelate [RHEA:15393]

Sub-pathway: L-lysine from DL-2,6-diaminopimelate
Step 1 of 1: diaminopimelate decarboxylase (EC 4.1.1.20). Genes: lysA (NIES4072_26620, A0A2R5FJR4)
  meso-2,6-diaminopimelate + H(+) = L-lysine + CO2 [RHEA:15101]

Pathway: L-lysine biosynthesis via DAP pathway (amino-acid biosynthesis) in Nostoc commune NIES-4072.
